One subsystem of AGORA2 Cutibacterium acnes PA 21 1 L1, a genome-scale metabolic model of Cutibacterium acnes PA 21 1 L1, version 2.01: 6 reactions and 3 genes.

reaction | equation | compartment | EC | gene rule | PMID
N-acetylglutamate synthase | Acetyl-CoA + L-glutamate => N-acetyl-L-glutamate(2-) + Coenzyme A + proton | cytosol | 2.3.1.1 | Cutibacterium_acnes_PA_21_1_L1__.RAST.CDS.1453 | -
N-acetyl-g-glutamyl-phosphate reductase | 2-acetamido-5-oxopentanoate + Nicotinamide adenine dinucleotide phosphate + hydrogenphosphate <=> N-acetyl-L-gamma-glutamyl phosphate(3-) + proton + Nicotinamide adenine dinucleotide phosphate - reduced | cytosol | 1.2.1.38 | Cutibacterium_acnes_PA_21_1_L1__.RAST.CDS.1454 | -
L-Glutamate 5-Semialdehyde Dehydratase (Spontaneous) | L-Glutamate 5-semialdehyde => 1-Pyrroline-5-carboxylate + Water + proton | cytosol | - | - | -
ornithine carbamoyltransferase | Carbamoyl phosphate + Ornithine <=> L-citrulline + proton + hydrogenphosphate | cytosol | 2.1.3.3 | Cutibacterium_acnes_PA_21_1_L1__.RAST.CDS.630 | -
Ornithine Decarboxylase | proton + Ornithine => Carbon dioxide + Putrescine | cytosol | 4.1.1.17 | - | -
Spermidine Synthase | S-Adenosylmethioninamine + Putrescine => 5-Methylthioadenosine + proton + Spermidine | cytosol | 2.5.1.16 | - | -

Subsystem: Urea cycle